Protein pupylation in Mycobacterium cookii

Class: Protein modification. Proteins placed by automatic annotation (unreviewed entries).

Other members. Genes: pafA (MCOO_11160, A0A7I7KU16)
